EMBL GEMs Desulfovibrio gracilis DSM 16080: Tyrosine, Tryptophan, and Phenylalanine Metabolism
Organism: Desulfovibrio gracilis DSM 16080
22 reactions and 32 genes.
The model file names no subsystems; reactions are grouped by the subsystem or pathway that their identifiers have in BiGG, VMH, KEGG or MetaCyc, so a group may be only a fragment of its pathway.

1. 3-deoxy-D-arabino-heptulosonate 7-phosphate synthetase (DDPA), EC 2.5.1.54
   D-Erythrose 4-phosphate + H2O + Phosphoenolpyruvate => 2-Dehydro-3-deoxy-D-arabino-heptonate 7-phosphate + Phosphate  (cytosol)

2. 3-dehydroquinate synthase (DHQS), EC 4.2.3.4
   2-Dehydro-3-deoxy-D-arabino-heptonate 7-phosphate => 3-Dehydroquinate + Phosphate  (cytosol)

3. 3-dehydroquinate dehydratase, irreversible (DHQTi), EC 4.2.1.10
   3-Dehydroquinate => 3-Dehydroshikimate + H2O  (cytosol)
   Genes: WP_078716762.1

4. Shikimate dehydrogenase (SHK3Dr), EC 1.1.1.282
   3-Dehydroshikimate + H+ + NADPH <=> NADP+ + Shikimate  (cytosol)
   Genes: WP_078717840.1

5. Shikimate kinase (SHKK), EC 2.7.1.71
   ATP + Shikimate => ADP + H+ + Shikimate 5-phosphate  (cytosol)
   Genes: WP_078717206.1 or WP_078717333.1

6. 3-phosphoshikimate 1-carboxyvinyltransferase (PSCVT), EC 2.5.1.19
   Phosphoenolpyruvate + Shikimate 5-phosphate <=> 5-O-(1-Carboxyvinyl)-3-phosphoshikimate + Phosphate  (cytosol)
   Genes: WP_078715824.1

7. Chorismate synthase (CHORS), EC 4.2.3.5
   5-O-(1-Carboxyvinyl)-3-phosphoshikimate => Chorismate + Phosphate  (cytosol)
   Genes: WP_078717330.1

8. Anthranilate synthase (ANS), EC 4.1.3.27
   Chorismate + L-Glutamine => Anthranilate + L-Glutamate + H+ + Pyruvate  (cytosol)
   Genes: WP_078715820.1 or WP_078715822.1 or WP_078718301.1 or (WP_078715821.1 and WP_078715822.1)

9. Anthranilate phosphoribosyltransferase (ANPRT), EC 2.4.2.18
   Anthranilate + 5-Phospho-alpha-D-ribose 1-diphosphate => Diphosphate + N-(5-Phospho-D-ribosyl)anthranilate  (cytosol)
   Genes: WP_078715820.1 or WP_078715822.1

10. Phosphoribosylanthranilate isomerase (irreversible) (PRAIi), EC 5.3.1.24
   N-(5-Phospho-D-ribosyl)anthranilate => 1-(2-Carboxyphenylamino)-1-deoxy-D-ribulose 5-phosphate  (cytosol)
   Genes: WP_078716033.1 or WP_078716224.1

11. Indole-3-glycerol-phosphate synthase (IGPS), EC 4.1.1.48
   1-(2-Carboxyphenylamino)-1-deoxy-D-ribulose 5-phosphate + H+ => C'-(3-Indolyl)-glycerol 3-phosphate + CO2 + H2O  (cytosol)
   Genes: WP_078715819.1

12. Tryptophan synthase (indoleglycerol phosphate) (TRPS1), EC 4.2.1.20
   C'-(3-Indolyl)-glycerol 3-phosphate + L-Serine => Glyceraldehyde 3-phosphate + H2O + L-Tryptophan  (cytosol)
   Genes: WP_078715818.1 or (WP_078715769.1 and WP_078715817.1) or (WP_078715817.1 and WP_078715818.1)

13. Tryptophan synthase (indoleglycerol phosphate) (TRPS3), EC 4.2.1.20
   C'-(3-Indolyl)-glycerol 3-phosphate => Glyceraldehyde 3-phosphate + Indole  (cytosol)
   Genes: WP_078715817.1

14. Tryptophan synthase (indole) (TRPS2), EC 4.2.1.20
   Indole + L-Serine => H2O + L-Tryptophan  (cytosol)
   Genes: WP_078715769.1 or WP_078715818.1

15. Phenylalanine transaminase (PHETA1), EC 2.6.1.9
   2-Oxoglutarate + L-Phenylalanine <=> L-Glutamate + Phenylpyruvate  (cytosol)
   Genes: WP_078715991.1 or WP_078716504.1 or WP_078716755.1 or WP_078717089.1 or WP_078717318.1 or WP_078717579.1 or WP_078717936.1 or WP_078718343.1

16. Tyrosine transaminase (TYRTA), EC 2.6.1.1, 2.6.1.5, 2.6.1.57
   2-Oxoglutarate + L-Tyrosine <=> 3-(4-Hydroxyphenyl)pyruvate + L-Glutamate  (cytosol)
   Genes: WP_078715991.1 or WP_078716755.1 or WP_078717089.1 or WP_078717318.1 or WP_078717579.1 or WP_078717936.1 or WP_078718343.1

17. Indolepyruvate ferredoxin oxidoreductase (hydroxyphenylpyvurate) (IOR3b)
   3-(4-Hydroxyphenyl)pyruvate + CoA + Ferredoxin (oxidized form 4:2) <=> CO2 + H+ + 4 Hydroxyphenylacetyl CoA C29H42N7O18P3S + Ferredoxin (reduced form 4:2)  (cytosol)
   Genes: (WP_078715645.1 and WP_078715646.1) or (WP_078717836.1 and WP_078717837.1 and WP_078717838.1 and WP_078717839.1)

18. Indolepyruvate ferredoxin oxidoreductase (phenylpyvurate) (IOR2b)
   CoA + Phenylpyruvate + Ferredoxin (oxidized form 4:2) <=> CO2 + H+ + Phenylacetyl-CoA + Ferredoxin (reduced form 4:2)  (cytosol)
   Genes: (WP_078715645.1 and WP_078715646.1) or (WP_078717836.1 and WP_078717837.1 and WP_078717838.1 and WP_078717839.1)

19. Indolepyruvate ferredoxin oxidoreductase (IORb)
   CoA + Indolepyruvate + Ferredoxin (oxidized form 4:2) <=> CO2 + H+ + Ferredoxin (reduced form 4:2) + S-2-(indol-3-yl)acetyl-CoA  (cytosol)
   Genes: (WP_078715645.1 and WP_078715646.1) or (WP_078717836.1 and WP_078717837.1 and WP_078717838.1 and WP_078717839.1)

20. Chorismate mutase (CHORM), EC 5.4.99.5
   Chorismate => Prephenate  (cytosol)
   Genes: WP_078715825.1

21. Prephenate dehydrogenase (PPND), EC 1.3.1.12
   NAD+ + Prephenate => 3-(4-Hydroxyphenyl)pyruvate + CO2 + NADH  (cytosol)
   Genes: WP_078715823.1

22. Prephenate dehydratase (PPNDH), EC 4.2.1.91
   H+ + Prephenate => CO2 + H2O + Phenylpyruvate  (cytosol)
   Genes: WP_078715825.1